Tetrahydrofolate interconversion in Paenibacillus naphthalenovorans

Class: One-carbon metabolism. Proteins placed by automatic annotation (unreviewed entries).

Member: glycine hydroxymethyltransferase (EC 2.1.2.1). Genes: glyA (IJ22_42410, A0A0U2UE75)
  (6R)-5,10-methylene-5,6,7,8-tetrahydrofolate + glycine + H2O = (6S)-5,6,7,8-tetrahydrofolate + L-serine [RHEA:15481]
Member: methylenetetrahydrofolate reductase (NADH) (EC 1.5.1.54); methylenetetrahydrofolate reductase [NAD(P)H] (EC 1.5.1.20). Genes: IJ22_33790 (A0A0U2UKX4)
  (6S)-5-methyl-5,6,7,8-tetrahydrofolate + NAD(+) = (6R)-5,10-methylene-5,6,7,8-tetrahydrofolate + NADH + H(+) [RHEA:19821]
Member: methylenetetrahydrofolate dehydrogenase (NADP(+)) (EC 1.5.1.5); methenyltetrahydrofolate cyclohydrolase (EC 3.5.4.9). Genes: folD (IJ22_24160, A0A0U2W5J5)
  (6R)-5,10-methylene-5,6,7,8-tetrahydrofolate + NADP(+) = (6R)-5,10-methenyltetrahydrofolate + NADPH [RHEA:22812]
  (6R)-5,10-methenyltetrahydrofolate + H2O = (6R)-10-formyltetrahydrofolate + H(+) [RHEA:23700]
Other members. Genes: IJ22_11730 (A0A0U2W2C0)
